D-gluconate degradation in Smithornis capensis

Class: Carbohydrate acid metabolism. Proteins placed by automatic annotation (unreviewed entries).

Member: gluconokinase (EC 2.7.1.12). Genes: Idnk (SMICAP_R02053, A0A7K8QG90)
  D-gluconate + ATP = 6-phospho-D-gluconate + ADP + H(+) [RHEA:19433]
